Organism: Orbus hercynius. Proteins placed by automatic annotation (unreviewed entries).

Sub-pathway: L-cysteine from L-serine
Step 1 of 2: serine O-acetyltransferase (EC 2.3.1.30). Genes: DES39_1338 (A0A495REW2)
  L-serine + acetyl-CoA = O-acetyl-L-serine + CoA [RHEA:24560]
Step 2 of 2: cysteine synthase (EC 2.5.1.47). Genes: DES39_0856 (A0A495RKC5)
  O-acetyl-L-serine + hydrogen sulfide = L-cysteine + acetate [RHEA:14829]

Pathway: L-cysteine biosynthesis (amino-acid biosynthesis) in Orbus hercynius.
